# Protein biosynthesis > organelle machinery > mitochondrial ribosome > large ribosomal subunit proteome > component mtRPL5

Organism: Pisum sativum
Source: MapMan bin assignment (PLAZA 5.0)

Genes assigned to this bin (1):
- Psat0ss7220g0040

Identifier: 17.7.1.1.6
Parent bin: Protein biosynthesis > organelle machinery > mitochondrial ribosome > large ribosomal subunit proteome
